Organism: Streptomyces paromomycinus. Proteins placed by automatic annotation (unreviewed entries).

Other members. Genes: lspA_1 (GKJPGBOP_00971, A0A401VW88), lspA_2 (GKJPGBOP_06247, A0A401WAZ1)

Pathway: lipoprotein biosynthesis (signal peptide cleavage) (protein modification) in Streptomyces paromomycinus.
